EMBL GEMs Alkaliphilus metalliredigens QYMF: Purine and Pyrimidine Biosynthesis
Organism: Alkaliphilus metalliredigens QYMF
24 reactions and 24 genes.
The model file names no subsystems; reactions are grouped by the subsystem or pathway that their identifiers have in BiGG, VMH, KEGG or MetaCyc, so a group may be only a fragment of its pathway.

1. Adenylosuccinate synthase, EC 6.3.4.4
   L-Aspartate + GTP + IMP → N6-(1,2-Dicarboxyethyl)-AMP + GDP + 2 H+ + Phosphate  (cytosol)
   Genes: WP_012065716.1

2. Adenylsuccinate lyase, EC 4.3.2.2
   N6-(1,2-Dicarboxyethyl)-AMP ⇌ AMP + Fumarate  (cytosol)
   Genes: WP_083760993.1

3. Adenylosuccinate lyase, EC 4.3.2.2
   (S)-2-[5-Amino-1-(5-phospho-D-ribosyl)imidazole-4-carboxamido]succinate ⇌ 5-Amino-1-(5-Phospho-D-ribosyl)imidazole-4-carboxamide + Fumarate  (cytosol)
   Genes: WP_083760993.1

4. Phosphoribosylaminoimidazolecarboxamide formyltransferase, EC 2.1.2.3
   10-Formyltetrahydrofolate + 5-Amino-1-(5-Phospho-D-ribosyl)imidazole-4-carboxamide ⇌ 5-Formamido-1-(5-phospho-D-ribosyl)imidazole-4-carboxamide + 5,6,7,8-Tetrahydrofolate  (cytosol)
   Genes: WP_012062187.1

5. IMP cyclohydrolase, EC 3.5.4.10
   H2O + IMP ⇌ 5-Formamido-1-(5-phospho-D-ribosyl)imidazole-4-carboxamide  (cytosol)
   Genes: WP_012062187.1

6. Phosphoribosylglycinamide formyltransferase, EC 2.1.2.2
   10-Formyltetrahydrofolate + N1-(5-Phospho-D-ribosyl)glycinamide ⇌ N2-Formyl-N1-(5-phospho-D-ribosyl)glycinamide + H+ + 5,6,7,8-Tetrahydrofolate  (cytosol)
   Genes: WP_012062186.1

7. Phosphoribosylformylglycinamidine synthase, EC 6.3.5.3
   ATP + N2-Formyl-N1-(5-phospho-D-ribosyl)glycinamide + L-Glutamine + H2O → ADP + 2-(Formamido)-N1-(5-phospho-D-ribosyl)acetamidine + L-Glutamate + H+ + Phosphate  (cytosol)
   Genes: WP_012062183.1

8. Phosphoribosylaminoimidazole synthase, EC 6.3.3.1
   ATP + 2-(Formamido)-N1-(5-phospho-D-ribosyl)acetamidine → ADP + 5-amino-1-(5-phospho-D-ribosyl)imidazole + 2 H+ + Phosphate  (cytosol)
   Genes: WP_041721389.1

9. Phosphoribosylaminoimidazole carboxylase, EC 6.3.4.18
   5-amino-1-(5-phospho-D-ribosyl)imidazole + ATP + Bicarbonate → 5-phosphoribosyl-5-carboxyaminoimidazole + ADP + H+ + Phosphate  (cytosol)
   Genes: WP_011971615.1

10. Phosphoribosylaminoimidazole carboxylase (mutase rxn), EC 5.4.99.18
   5-amino-1-(5-phospho-D-ribosyl)imidazole-4-carboxylate ⇌ 5-phosphoribosyl-5-carboxyaminoimidazole  (cytosol)
   Genes: WP_011971615.1

11. Aspartate carbamoyltransferase, EC 2.1.3.2
   L-Aspartate + Carbamoyl phosphate → N-Carbamoyl-L-aspartate + H+ + Phosphate  (cytosol)
   Genes: WP_012065228.1 and WP_012065229.1

12. Dihydroorotase, EC 3.5.2.3
   (S)-Dihydroorotate + H2O ⇌ N-Carbamoyl-L-aspartate + H+  (cytosol)
   Genes: WP_012065241.1

13. CTP synthase (glutamine), EC 6.3.4.2
   ATP + L-Glutamine + H2O + UTP → ADP + CTP + L-Glutamate + 2 H+ + Phosphate  (cytosol)
   Genes: WP_011971329.1

14. Dihydroorotic acid (menaquinone-8)
   (S)-Dihydroorotate + Menaquinone 8 → Menaquinol 8 + Orotate  (cytosol)
   Genes: WP_012065237.1 and WP_041721930.1

15. Orotate phosphoribosyltransferase, EC 2.4.2.10
   Orotidine 5'-phosphate + Diphosphate ⇌ Orotate + 5-Phospho-alpha-D-ribose 1-diphosphate  (cytosol)
   Genes: WP_012065235.1

16. Glutamine phosphoribosyldiphosphate amidotransferase, EC 2.4.2.14
   L-Glutamine + H2O + 5-Phospho-alpha-D-ribose 1-diphosphate → L-Glutamate + Diphosphate + 5-Phospho-beta-D-ribosylamine  (cytosol)
   Genes: WP_012062184.1

17. Phosphoribosylglycinamide synthase, EC 6.3.4.13
   ATP + Glycine + 5-Phospho-beta-D-ribosylamine ⇌ ADP + N1-(5-Phospho-D-ribosyl)glycinamide + H+ + Phosphate  (cytosol)
   Genes: WP_012062188.1

18. Dihydoorotic acid dehydrogenase  irreversible, EC 1.3.99.11
   (S)-Dihydroorotate + O2 → Hydrogen peroxide + Orotate  (cytosol)
   Genes: WP_012065237.1 and WP_041721930.1

19. IMP dehydrogenase, EC 1.1.1.205
   H2O + IMP + Nicotinamide adenine dinucleotide → H+ + Nicotinamide adenine dinucleotide - reduced + Xanthosine 5'-phosphate  (cytosol)
   Genes: WP_012062172.1 or WP_012064726.1

20. GMP synthase, EC 6.3.5.2
   ATP + Ammonium + Xanthosine 5'-phosphate → AMP + GMP + 2 H+ + Diphosphate  (cytosol)
   Genes: WP_011971590.1

21. Guanylate kinase  GMPdATP, EC 2.7.4.8
   DATP + GMP ⇌ DADP + GDP  (cytosol)
   Genes: WP_012063911.1

22. GMP synthase, EC 6.3.5.2
   ATP + L-Glutamine + H2O + Xanthosine 5'-phosphate → AMP + L-Glutamate + GMP + 2 H+ + Diphosphate  (cytosol)
   Genes: WP_011971590.1 or WP_011971617.1 or WP_012062173.1

23. Orotidine-5'-phosphate decarboxylase, EC 4.1.1.23
   H+ + Orotidine 5'-phosphate → CO2 + UMP  (cytosol)
   Genes: WP_012065240.1

24. Phosphoribosylaminoimidazolesuccinocarboxamide synthase, EC 6.3.2.6
   5-amino-1-(5-phospho-D-ribosyl)imidazole-4-carboxylate + L-Aspartate + ATP → (S)-2-[5-Amino-1-(5-phospho-D-ribosyl)imidazole-4-carboxamido]succinate + ADP + H+ + Phosphate  (cytosol)
   Genes: WP_041721388.1